Organism: Beta vulgaris
Source: MapMan bin assignment (PLAZA 5.0)

Genes assigned to this bin (2):
- EL10Ac8g18604
- EL10Ac8g19608

MapMan bin: Phytohormone action > auxin > transport > polar auxin transport > regulatory kinase (PINOID)
Identifier: 11.2.4.1.2
Parent bin: Phytohormone action > auxin > transport > polar auxin transport
